Organism: Hordeum vulgare
Source: MapMan bin assignment (PLAZA 5.0)

Factor (3):
Horvu_MOREX_5H01G053200, Horvu_MOREX_5H01G547800, Horvu_MOREX_3H01G305200

Factor (4):
Horvu_MOREX_6H01G152800, Horvu_MOREX_7H01G596300, Horvu_MOREX_1H01G126400, Horvu_MOREX_5H01G163200

Modulator (1):
Horvu_MOREX_3H01G576700

Modulator (1):
Horvu_MOREX_5H01G263300

H3 reader (4):
Horvu_MOREX_1H01G617300, Horvu_MOREX_2H01G629300, Horvu_MOREX_3H01G286700, Horvu_MOREX_6H01G410900

H3 demethylase (1):
Horvu_MOREX_3H01G278100

MapMan bin: Chromatin organisation > post-translational histone modification > histone lysine methylation > class-I histone methyltransferase activities > PRC2 histone methylation complex > associated protein factors
Identifier: 12.3.3.2.1.2
Parent bin: Chromatin organisation > post-translational histone modification > histone lysine methylation > class-I histone methyltransferase activities > PRC2 histone methylation complex
Child terms with annotated genes: Chromatin organisation > post-translational histone modification > histone lysine methylation > class-I histone methyltransferase activities > PRC2 histone methylation complex > associated protein factors > PRC2-recruiting factor (TRB) (3); Chromatin organisation > post-translational histone modification > histone lysine methylation > class-I histone methyltransferase activities > PRC2 histone methylation complex > associated protein factors > PRC2-VRN-interacting factor (VIN3/VEL) (4); Chromatin organisation > post-translational histone modification > histone lysine methylation > class-I histone methyltransferase activities > PRC2 histone methylation complex > associated protein factors > chromatin-silencing modulator (BLI) (1); Chromatin organisation > post-translational histone modification > histone lysine methylation > class-I histone methyltransferase activities > PRC2 histone methylation complex > associated protein factors > chromatin-silencing modulator (ALP2) (1); Chromatin organisation > post-translational histone modification > histone lysine methylation > class-I histone methyltransferase activities > PRC2 histone methylation complex > associated protein factors > histone H3 methylation reader (PWO) (4); Chromatin organisation > post-translational histone modification > histone lysine methylation > class-I histone methyltransferase activities > PRC2 histone methylation complex > associated protein factors > histone H3 demethylase (ICU11/CP) (1)
